IKZF5
Organism: Homo sapiens

Predicted complexes listed under this subunit:
- ZNF518B, IKZF5 [hu.MAP3]
- ZNF518B, IKZF5, CHD8 [hu.MAP3]